AGORA2 Streptococcus pleomorphus DSM 20574: genome-scale metabolic model of Streptococcus pleomorphus DSM 20574 (version 2.01)
AGORA2 reconstructs the metabolism of human-associated microbes: drafts from KBase/ModelSEED refined with the DEMETER pipeline (Heinken et al. 2023, PMID 36658342).

The model has 1034 reactions, 982 metabolites and 579 genes. Metabolites by compartment: cytosol 884, extracellular space 98.

Subsystems (reactions, genes):
- Glycerophospholipid metabolism: 156, 20
- Exchange/demand reaction: 108, 113
- Transport, extracellular: 107, 80
- Fatty acid synthesis: 107, 8
- Cell wall biosynthesis: 60, 27
- Nucleotide interconversion: 45, 31
- Glycolysis/gluconeogenesis: 30, 30
- Valine, leucine, and isoleucine metabolism: 23, 13
- Pentose phosphate pathway: 19, 28
- Peptide metabolism: 18, 2
- Arginine and proline metabolism: 17, 16
- Pyruvate metabolism: 15, 28
- Methionine and cysteine metabolism: 15, 17
- Glycine, serine, alanine, and threonine metabolism: 15, 20
- Histidine metabolism: 15, 19
- NAD metabolism: 15, 12
- Citric acid cycle: 14, 7
- Pyrimidine synthesis: 13, 18
- Terpenoid backbone biosynthesis: 13, 8
- Folate metabolism: 13, 9
- Aminosugar metabolism: 12, 15
- Purine synthesis: 11, 11
- CoA synthesis: 10, 10
- Phenylalanine metabolism: 10, 11
- Pyrimidine catabolism: 10, 6
- Alanine and aspartate metabolism: 9, 13
- Starch and sucrose metabolism: 9, 6
- Fructose and mannose metabolism: 9, 14
- Propanoate metabolism: 8, 12
- Purine catabolism: 8, 6
- Fatty acid oxidation: 8, 5
- Lysine metabolism: 8, 8
- Vitamin B12 metabolism: 7, 1
- Pentose and glucuronate interconversions: 6, 8
- Vitamin B6 metabolism: 6, 4
- Urea cycle: 6, 6
- Glyoxylate and dicarboxylate metabolism: 5, 6
- Glutamate metabolism: 5, 10
- Tyrosine metabolism: 4, 7
- Butanoate metabolism: 4, 4
- Reactions with no subsystem: 4, 9
- Vitamin B2 metabolism: 4, 4
- Beta-alanine metabolism: 3, 2
- Nucleotide salvage pathway: 3, 2
- Ubiquinone and other terpenoid-quinone biosynthesis: 3, 2
- Cholesterol metabolism: 3, 2
- Sulfur metabolism: 3, 3
- Galactose metabolism: 3, 3
- Inositol phosphate metabolism: 3, 1
- Thiamine metabolism: 3, 3
- Methane metabolism: 2, 2
- Glutathione metabolism: 2, 2
- Ascorbate and aldarate metabolism: 2, 3
- Biotin metabolism: 2, 3
- Nucleotide sugar metabolism: 2, 3
- Lipopolysaccharide biosynthesis: 2, 4
- ROS detoxification: 2, 2
- Tryptophan metabolism: 1, 2
- Aminobenzoate degradation: 1, 1
- Benzoate degradation: 1, 2
- tRNA Charging: 1, 1
- Heme synthesis: 1, 1
- Biosynthesis of siderophore group nonribosomal peptides: 1, 1
- Oxidative phosphorylation: 1, 2
- Miscellaneous: 1, 1
- Vitamin A metabolism: 1, 1
- Carbon fixation in photosynthetic organisms: 1, 4
- Selenoamino acid metabolism: 1, 1
- Naphthalene degradation: 1, 1
- Steroid metabolism: 1, 1
- Unassigned: 1, 2
- Bile acid synthesis: 1, 1

Biomass reaction biomass119: 0.0079397 10-Formyltetrahydrofolate + 0.0079397 2-Demethylmenaquinone 8 + 0.0079397 5-Methyltetrahydrofolate + 0.0079397 acyl carrier protein + 0.0018061 Peptidoglycan polymer (n subunits) + 0.0079397 Adenosylcobalamin + 0.0018061 Anteisoheptadecanoyllipoteichoic acid (n=24), linked, unsubstituted + 0.0018061 Anteisoheptadecanoyllipoteichoic acid (n=24), linked, N-acetyl-D-glucosamine + 0.0018061 Anteisoheptadecanoyllipoteichoic acid (n=24), linked, D-alanine substituted + 0.0018061 Anteisoheptadecanoyllipoteichoic acid (n=24), linked, glucose substituted + 0.26756 L-alanine + 0.0079397 S-Adenosyl-L-methionine + 0.1934 L-arginine + 0.14833 L-asparagine + 0.14833 L-aspartate + 41.2914 ATP + 0.0079397 calcium(2+) + 0.0079397 Chloride + 0.0085871 cardiolipin (tetraoctadecanoyl, n-C18:0) + 0.0085871 cardiolipin (14-methyl-hexadecanoyl, anteiso-C17) + 0.0085871 cardiolipin (15-methyl-hexadecanoyl, iso-C17) + 0.0079397 Coenzyme A + 0.0079397 Co2+ + 0.026124 CTP + 0.0079397 Cu2+ + 0.056954 L-cysteine + 0.016385 dATP + 0.010491 dCTP + 0.010491 dGTP + DNA replication + 0.016385 dTTP + 0.0079397 Flavin adenine dinucleotide oxidized + 0.0079397 Fe2+ + 0.0079397 Fe3+ + 0.26101 L-glutamine + 0.26101 L-glutamate + 0.40933 Glycine + 0.0018061 glycerol teichoic acid (n=45), linked, unsubstituted + 0.0018061 glycerol teichoic acid (n=45), linked, D-ala substituted + 0.0018061 glycerol teichoic acid (n=45), linked, glucose substituted + 0.0079397 Reduced glutathione + 0.042403 GTP + 41.257 proton + 0.081948 L-histidine + 0.0018061 Isoheptadecanoyllipoteichoic acid (n=24), linked, unsubstituted + 0.0018061 Isoheptadecanoyllipoteichoic acid (n=24), linked, N-acetyl-D-glucosamine + 0.0018061 Isoheptadecanoyllipoteichoic acid (n=24), linked, D-alanine substituted + 0.0018061 Isoheptadecanoyllipoteichoic acid (n=24), linked, glucose substituted + 0.27043 L-isoleucine + 0.0079397 potassium + 0.34746 L-leucine + 0.3237 L-lysine + 0.1135 L-methionine + 0.0079397 magnesium + 0.0079397 Mn2+ + 0.0079397 Menaquinone 8 + 0.0079397 Nicotinamide adenine dinucleotide + 0.0079397 Nicotinamide adenine dinucleotide phosphate + 0.0085871 phosphatidylethanolamine (dioctadecanoyl, n-C18:0) + 0.0085871 Phosphatidylethanolamine (14-methyl-hexadecanoyl, anteiso-C17) + 0.0085871 Phosphatidylethanolamine (15-methyl-hexadecanoyl, iso-C17) + 0.0085871 Phosphatidylglycerol (dioctadecanoyl, n-C18:0) + 0.0085871 Phosphatidylglycerol (14-methyl-hexadecanoyl, anteiso-C17) + 0.0085871 Phosphatidylglycerol (15-methyl-hexadecanoyl, iso-C17) + 0.17619 L-phenylalanine + 0.0079397 Protoheme + 0.16103 L-proline + Protein biosynthesis + 0.0079397 Putrescine + 0.0079397 Pyridoxal 5-phosphate + 0.0079397 Ubiquinone-8 + 0.0079397 Riboflavin + RNA transcription + 0.21675 L-serine + 0.0079397 Siroheme + 0.0079397 sulfate + 0.0079397 Spermidine + 0.0018061 Stearoyllipoteichoic acid (n=24), linked, unsubstituted + 0.0018061 Stearoyllipoteichoic acid (n=24), linked, N-acetyl-D-glucosamine + 0.0018061 Stearoyllipoteichoic acid (n=24), linked, D-alanine substituted + 0.0018061 Stearoyllipoteichoic acid (n=24), linked, glucose substituted + 0.0018061 minor teichoic acid (acetylgalactosamine glucose phosphate, n=30) + 0.0079397 5,6,7,8-Tetrahydrofolate + 0.0079397 Thiamine diphosphate + 0.18684 L-threonine + 0.054496 L-tryptophan + 0.11104 L-tyrosine + 0.0018061 Undecaprenyl diphosphate + 0.028225 UTP + 0.30772 L-valine + 0.0079397 Zinc => 0.0072242 Peptidoglycan polymer (n-1 subunits) + 41.257 ADP + 0.0079397 apoprotein + Produced biomass + 0.0079397 Cobinamide + 0.0079397 5,6-Dimethylbenzimidazole + 45.354 Water + 41.2491 hydrogenphosphate + 0.1849 Diphosphate